Isoleucine, leucine, valine biosynthesis in Jonesia denitrificans DSM 20603

Genome GCF_000024065.1 (Actinomycetota); 9 of 11 orthologous groups present.

- IlvA, Threonine deaminase (COG1171; EC 4.3.1.19): JDEN_RS09545 (WP_015772165.1, 408 aa)
  L-threonine = 2-oxobutanoate + NH4(+)
- IlvB, Acetolactate synthase large subunit (COG0028; EC 2.2.1.6): JDEN_RS00130 (WP_012805808.1, 578 aa), JDEN_RS08620 (WP_015771984.1, 615 aa)
  2 pyruvate + H(+) = (2S)-2-acetolactate + CO2
- IlvH, Acetolactate synthase small subunit (COG0440; EC 2.2.1.6): JDEN_RS08615 (WP_015771983.1, 175 aa)
  2 pyruvate + H(+) = (2S)-2-acetolactate + CO2
- IlvC, Ketol-acid reductoisomerase (COG0059; EC 1.1.1.86): JDEN_RS08610 (WP_015771982.1, 345 aa)
  (1) (2R)-2,3-dihydroxy-3-methylbutanoate + NADP(+) = (2S)-2-acetolactate + NADPH + H(+). (2) (2R,3R)-2,3-dihydroxy-3-methylpentanoate + NADP(+) = (S)-2-ethyl-2-hydroxy-3-oxobutanoate + NADPH + H(+)
- IlvD, Dihydroxyacid dehydratase (COG0129; EC 4.2.1.9): JDEN_RS08625 (WP_015771985.1, 571 aa), JDEN_RS09750 (WP_041287904.1, 615 aa)
  (2R)-2,3-dihydroxy-3-methylbutanoate = 3-methyl-2-oxobutanoate + H2O
- LeuA, Isopropylmalate synthase (COG0119; EC 2.3.3.13): JDEN_RS07755 (WP_015771816.1, 586 aa), JDEN_RS08580 (WP_015771976.1, 546 aa)
  3-methyl-2-oxobutanoate + acetyl-CoA + H2O = (2S)-2-isopropylmalate + CoA + H(+)
- LeuD, 3-isopropylmalate dehydratase small subunit (COG0066; EC 4.2.1.33): JDEN_RS08475 (WP_041288372.1, 220 aa)
  (2R,3S)-3-isopropylmalate = (2S)-2-isopropylmalate
- IlvE, Branched-chain amino acid aminotransferase (COG0115; EC 2.6.1.42): JDEN_RS06980 (WP_015771667.1, 276 aa), JDEN_RS08585 (WP_015771977.1, 375 aa)
  L-leucine + 2-oxoglutarate = 4-methyl-2-oxopentanoate + L-glutamate
- AspB, Alanine aminotransferase (COG0436; EC 2.6.1.2): JDEN_RS00920 (WP_012805960.1, 388 aa), JDEN_RS04020 (WP_015771092.1, 392 aa)
  L-alanine + 2-oxoglutarate = pyruvate + L-glutamate
Not found in this genome: LeuC (COG0065), TyrB (COG1448)
